Tetrahydrofolate biosynthesis in Sphingobacterium detergens

Class: Cofactor biosynthesis. Proteins placed by automatic annotation (unreviewed entries).

Sub-pathway: 7,8-dihydrofolate from 2-amino-4-hydroxy-6-hydroxymethyl-7,8-dihydropteridine diphosphate and 4-aminobenzoate
Step 1 of 2: dihydropteroate synthase (EC 2.5.1.15). Genes: DFQ12_5295 (A0A420AGF1)
  (7,8-dihydropterin-6-yl)methyl diphosphate + 4-aminobenzoate = 7,8-dihydropteroate + diphosphate [RHEA:19949]

Sub-pathway: 5,6,7,8-tetrahydrofolate from 7,8-dihydrofolate
Step 1 of 1: dihydrofolate reductase (EC 1.5.1.3). Genes: DFQ12_2822 (A0A420B7B0)
  (6S)-5,6,7,8-tetrahydrofolate + NADP(+) = 7,8-dihydrofolate + NADPH + H(+) [RHEA:15009]

Not placed at a step:
Other members. Genes: DFQ12_3863 (A0A420AQF6), DFQ12_4063 (A0A420AR63)
